Pathway: Nucleotide excision repair - Legionella lytica
KEGG pathway lly03420
Organism: Legionella lytica (Prokaryotes > Bacteria > other Gammaproteobacteria > Legionella)
Derived from the reference map by orthology, which does not show that the pathway is active here.
Class: Genetic Information Processing > Replication and repair

[Genes]
  mfd (J2N86_10725): transcription-repair coupling factor [K03723; EC 5.6.2.4]
  uvrA (J2N86_01785): excinuclease ABC subunit UvrA [K03701]
  uvrB (J2N86_13150): excinuclease ABC subunit UvrB [K03702]
  uvrC (J2N86_02630): excinuclease ABC subunit UvrC [K03703]
  uvrD (J2N86_06625): DNA helicase II [K03657; EC 5.6.2.4]
  polA (J2N86_13015): DNA polymerase I [K02335; EC 2.7.7.7]
  ligA (J2N86_10700): NAD-dependent DNA ligase LigA [K01972; EC 6.5.1.2]
